A KEGG organism pathway
Organism: Thermoplasmatales archaeon BRNA1 (Prokaryotes > Archaea > Thermoplasmatota > unclassified Thermoplasmatales)
Genes are placed on KEGG's reference pathway by orthology. The organism may not use every step.
Only part of this genome's gene assignments is listed here.

[Genes]
- TALC_00677: DNA primase (bacterial type) [K02316; EC 2.7.7.101]
- TALC_00465: Single-stranded DNA-specific exonuclease [K07462; EC 3.1.-.-]
- TALC_01455: Single-stranded DNA-specific exonuclease [K07462; EC 3.1.-.-]

The pathway described above: Homologous recombination - Thermoplasmatales archaeon BRNA1
KEGG pathway tar03440
Class: Genetic Information Processing > Replication and repair
